Glutathione metabolism in Lachnoclostridium edouardi
Subsystem of 1926283.3 (emmamglass/ProbioticsAndWomensHealth), a genome-scale metabolic model of Lachnoclostridium edouardi. It holds 4 reactions and 3 genes.
The model file names no subsystems; reactions are grouped by the subsystem or pathway that their identifiers have in BiGG, VMH, KEGG or MetaCyc, so a group may be only a fragment of its pathway.
The model names genes by KEGG entries, such as cso:CLS_12070. These are probably homologs, not this organism's own genes.

1. S-adenosylmethioninamine:cadaverine 3-aminopropyltransferase (rxn12049_c), EC 2.5.1.16
   Cadaverine + S-Adenosylmethioninamine <-> Aminopropylcadaverine + H+ + 5-Methylthioadenosine  (cytosol)
   Genes: cso:CLS_12070

2. GLUTATHIONE PEROXIDASE 6 (rxn33349_c), EC 1.11.1.9
   H2O2 + 2 GSH -> 2 H2O + Oxidized glutathione  (cytosol)
   Genes: ptl:AOT13_12015

3. Cytosol Aminopeptidase (rxn31689_c), EC 3.4.11.1, 3.4.11.2, 3.4.11.23
   R-S-Cysteinylglycine + H2O <-> R-S-Alanine + Glycine  (cytosol)
   Genes: eio:H9L01_10020

4. L-cysteinylglycine dipeptidase (rxn32991_c), EC 3.4.11.1, 3.4.11.2, 3.4.11.23
   Cys-Gly + H2O <-> Glycine + L-Cysteine  (cytosol)
   Genes: eio:H9L01_10020

Genes: cso:CLS_12070, ptl:AOT13_12015, eio:H9L01_10020